# Coenzyme metabolism > phylloquinone biosynthesis > multifunctional phylloquinone biosynthesis protein (PHYLLO)

Organism: Erigeron canadensis
Source: MapMan bin assignment (PLAZA 5.0)

Genes assigned to this bin (1):
- ECA234G3211

Identifier: 7.14.3
Parent bin: Coenzyme metabolism > phylloquinone biosynthesis
